Organism: Solanum lycopersicum
Source: MapMan bin assignment (MapMan store resource 539)

Genes assigned to this bin (2):
- LOC101245630 (N-terminal acetyltransferase A complex auxiliary subunit NAA15)
- Solyc06g066790

MapMan bin: Protein modification > acetylation > NatA/NatE N-terminal acetylase complexes > shared auxiliary component NAA15
Identifier: 18.2.1.3
Parent bin: Protein modification > acetylation > NatA/NatE N-terminal acetylase complexes
